Organism: Eutrema salsugineum
Source: EsalsugineumCyc enzyme list, placed on PMN pathways by enzyme name (computationally predicted pathway/genome database)

Reactions in order:
1. UDP-α-D-xylose <=> UDP-β-L-arabinopyranose (EC 5.1.3.5)
   enzyme: UDP-xylose 4-epimerase, encoded by THHALV10000899M.G, THHALV10025334M.G, THHALV10008065M.G, THHALV10025610M.G, THHALV10028777M.G, THHALV10023559M.G, THHALV10007740M.G, THHALV10023564M.G

Genes (8): THHALV10000899M.G, THHALV10025334M.G, THHALV10008065M.G, THHALV10025610M.G, THHALV10028777M.G, THHALV10023559M.G, THHALV10007740M.G, THHALV10023564M.G

The pathway described above is: UDP-β-L-arabinose biosynthesis I (from UDP-α-D-xylose)

Identifier: PWY-63
Synonyms: UDP-L-arabinose biosynthesis (de novo synthesis); UDP-L-arabinose biosynthesis I (from UDP-xylose)
Pathway class: UDP-sugar Biosynthesis
Part of: UDP-sugars interconversion
Linked pathways: UDP-α-D-xylose -> UDP-α-D-xylose biosynthesis
Evidence in the reference record: computational

Summary (from the reference record of this pathway):
General Information: L-Arabinose, the 4-epimer of D-xylose, is a monosaccharide found primarily in plants. It is mainly present in cell wall polymers such as pectic (rhamnogalacturonan I, rhamnogalacturonan II) and hemicellulosic (xylan, xyloglucan) components, as well as in the glycosyl-moieties of proteins such as arabinogalactan proteins and extensions [PMID 10517829, 10640355]. Although little is known of the incorporation of arabinose into these polymers or the contribution of the arabinosyl-substituents to the functions of the wall polymers, it has been demonstrated that arabinose-containing polymers are derived from UDP-L-arabinose, the activated sugar used by arabinosyltransferases. The formation of UDP-L-arabinose occurs via two routes: a) the de novo synthesis route (this pathway) involves the epimerisation of UDP-D-xylose by a UDP-D-xylose 4-epimerase, and b) a salvage pathway leading to the formation of UDP-L-arabinose from free arabinose (UDP-β-L-arabinose biosynthesis II (from β-L-arabinose)). Key Notes on the Enzymes: Few UDP-D-xylose 4-epimerases have been described in the literature although this enzymatic activity has been described for several plants [PMID 192218, 192219, 13821949, 5483919]. One has been purified from wheat germ extract. When the enzymatic activity of this enzyme was tested, the reversible conversion of UDP-L-arabinose (UDP-L-Ara) to UDP-D-xylose (UDP-D-Xyl) was achieved with an equilibrium constant of 1.25 [PMID 5483919]. More recently, the Arabidopsis thaliana MUR4 mutant was described which was shown to be affected in its ability to epimerize UDP-D-Xyl to UDP-L-Ara [PMID 10517829, 12566589]. Although the MUR4 protein was expressed in transgenic yeast cells and shown to possess UDP-D-xylose 4-epimerase activity, the corresponding enzyme has not yet been fully purified. Important Note: In cell wall the majority of arabinose is in a furanose, not pyranose, configuration.
